Organism: Isoalcanivorax pacificus W11-5. Proteins placed by automatic annotation (unreviewed entries).

Sub-pathway: (S)-tetrahydrodipicolinate from L-aspartate
Step 1 of 4: aspartate kinase (EC 2.7.2.4). Genes: S7S_11170 (A0A0B4XNI0)
  L-aspartate + ATP = 4-phospho-L-aspartate + ADP [RHEA:23776]
Step 2 of 4: aspartate-semialdehyde dehydrogenase (EC 1.2.1.11). Genes: asd (S7S_08215, A0A0B4XIJ2)
  L-aspartate 4-semialdehyde + phosphate + NADP(+) = 4-phospho-L-aspartate + NADPH + H(+) [RHEA:24284]
Step 3 of 4: 4-hydroxy-tetrahydrodipicolinate synthase (EC 4.3.3.7). Genes: dapA (S7S_06425, A0A0B4XKR4)
  L-aspartate 4-semialdehyde + pyruvate = (2S,4S)-4-hydroxy-2,3,4,5-tetrahydrodipicolinate + H2O + H(+) [RHEA:34171]
Step 4 of 4: 4-hydroxy-tetrahydrodipicolinate reductase (EC 1.17.1.8). Genes: dapB (S7S_16555, A0A0B4XT84)
  (S)-2,3,4,5-tetrahydrodipicolinate + NAD(+) + H2O = (2S,4S)-4-hydroxy-2,3,4,5-tetrahydrodipicolinate + NADH + H(+) [RHEA:35323]
  (S)-2,3,4,5-tetrahydrodipicolinate + NADP(+) + H2O = (2S,4S)-4-hydroxy-2,3,4,5-tetrahydrodipicolinate + NADPH + H(+) [RHEA:35331]

Sub-pathway: LL-2,6-diaminopimelate from (S)-tetrahydrodipicolinate (succinylase route)
Step 1 of 3: 2,3,4,5-tetrahydropyridine-2,6-dicarboxylate N-succinyltransferase (EC 2.3.1.117). Genes: dapD (S7S_00980, A0A0B4XIU0), dapD (S7S_12125, A0A0B4XRF7)
  (S)-2,3,4,5-tetrahydrodipicolinate + succinyl-CoA + H2O = (S)-2-succinylamino-6-oxoheptanedioate + CoA [RHEA:17325]
Step 3 of 3: succinyl-diaminopimelate desuccinylase (EC 3.5.1.18). Genes: dapE (S7S_12130, A0A0B4XQX4)
  N-succinyl-(2S,6S)-2,6-diaminopimelate + H2O = (2S,6S)-2,6-diaminopimelate + succinate [RHEA:22608]

Sub-pathway: DL-2,6-diaminopimelate from LL-2,6-diaminopimelate
Step 1 of 1: diaminopimelate epimerase (EC 5.1.1.7). Genes: dapF (S7S_01220, A0A0B4XJC8)
  (2S,6S)-2,6-diaminopimelate = meso-2,6-diaminopimelate [RHEA:15393]

Sub-pathway: L-lysine from DL-2,6-diaminopimelate
Step 1 of 1: diaminopimelate decarboxylase (EC 4.1.1.20). Genes: lysA (S7S_01255, A0A0B4XJ02)
  meso-2,6-diaminopimelate + H(+) = L-lysine + CO2 [RHEA:15101]

Pathway: L-lysine biosynthesis via DAP pathway (amino-acid biosynthesis) in Isoalcanivorax pacificus W11-5.
